One subsystem of EMBL GEMs Auricoccus indicus S31, a genome-scale metabolic model of Auricoccus indicus S31: 10 reactions and 13 genes.
The model file names no subsystems; reactions are grouped by the subsystem or pathway that their identifiers have in BiGG, VMH, KEGG or MetaCyc, so a group may be only a fragment of its pathway.

1. Oxoglutarate dehydrogenase (dihydrolipoamide S-succinyltransferase), EC 2.3.1.61
   CoA + S Succinyldihydrolipoamide → Succinyl-CoA + Dihydrolipoamide  (cytosol)
   Genes: WP_077140285.1

2. Succinyl-CoA synthetase (ADP-forming), EC 6.2.1.5
   ATP + CoA + Succinate ⇌ ADP + Phosphate + Succinyl-CoA  (cytosol)
   Genes: WP_077140395.1 and WP_077140396.1

3. Fumarase, EC 4.2.1.2
   Fumarate + H2O ⇌ L-Malate  (cytosol)
   Genes: WP_077139923.1

4. Malate dehydrogenase, EC 1.1.1.37
   L-Malate + NAD+ ⇌ H+ + NADH + Oxaloacetate  (cytosol)
   Genes: WP_077140149.1

5. Citrate synthase, EC 2.3.3.3
   Acetyl-CoA + H2O + Oxaloacetate → Citrate + CoA + H+  (cytosol)
   Genes: WP_077140554.1

6. Aconitase, EC 4.2.1.3
   Citrate ⇌ Isocitrate  (cytosol)
   Genes: WP_077140313.1

7. Isocitrate dehydrogenase (NADP), EC 1.1.1.42
   Isocitrate + NADP+ ⇌ 2-Oxoglutarate + CO2 + NADPH  (cytosol)
   Genes: WP_077140553.1

8. Malate dehydrogenase (ubiquinone 8 as acceptor)
   L-Malate + Ubiquinone-8 → Oxaloacetate + Ubiquinol-8  (cytosol)
   Genes: WP_077139583.1

9. Malate dehydrogenase (menaquinone 8 as acceptor)
   L-Malate + Menaquinone 8 → Menaquinol 8 + Oxaloacetate  (cytosol)
   Genes: WP_077140140.1

10. Succinate dehydrogenase, EC 1.3.5.1
   FADH2 + Fumarate → FAD + Succinate  (cytosol)
   Genes: WP_077140526.1 and WP_077140527.1 and WP_077140528.1

Genes: WP_077140313.1, WP_077140285.1, WP_077140554.1, WP_077139923.1, WP_077140553.1, WP_077140149.1, WP_077139583.1, WP_077140140.1, WP_077140526.1, WP_077140527.1, WP_077140528.1, WP_077140395.1, WP_077140396.1

Subsystem: Citric Acid Cycle